Organism: Lotus japonicus
Source: MapMan bin assignment (PLAZA 5.0)

Genes assigned to this bin (8):
Lj1g0008752, Lj1g0015292, Lj1g0017770, Lj1g0024516, Lj2g0001531, Lj3g0016576, Lj3g0016699, Lj6g0026632

MapMan bin: Protein homeostasis > ubiquitin-proteasome system > N-degron pathways > Arg/N-degron pathway > N-terminal modification > cysteine oxidase (PCO)
Identifier: 19.2.1.2.1.1
Parent bin: Protein homeostasis > ubiquitin-proteasome system > N-degron pathways > Arg/N-degron pathway > N-terminal modification
